Transport, Outer Membrane Porin in Bacillus mannanilyticus JCM 10596
Subsystem of EMBL GEMs Bacillus mannanilyticus JCM 10596, a genome-scale metabolic model of Bacillus mannanilyticus JCM 10596. It holds 57 reactions and 2 genes.
The model file names no subsystems; reactions are grouped by the subsystem or pathway that their identifiers have in BiGG, VMH, KEGG or MetaCyc, so a group may be only a fragment of its pathway.

1. (R)-Propane-1,2-diol transport via diffusion (extracellular to periplasm) (12PPDRtex)
   (R)-Propane-1,2-diol [extracellular space] <-> (R)-Propane-1,2-diol [periplasm]

2. LalaDgluMdap (tripeptide) transport via diffusion (extracellular to periplasm) (3PEPTtex)
   L-alanine-D-glutamate-meso-2,6-diaminoheptanedioate [extracellular space] <-> L-alanine-D-glutamate-meso-2,6-diaminoheptanedioate [periplasm]

3. Acetate transport via diffusion (extracellular to periplasm) (ACtex)
   Acetate [extracellular space] <-> Acetate [periplasm]
   Genes: WP_025028944.1

4. GlcNAc-anhMurNAc transport via diffusion (extracellular to periplasm) (ANHGMtex)
   N-Acetyl-D-glucosamine(anhydrous)N-Acetylmuramic acid [extracellular space] <-> N-Acetyl-D-glucosamine(anhydrous)N-Acetylmuramic acid [periplasm]

5. L-arabinose transport via diffusion (extracellular to periplasm) (ARBtex)
   L-Arabinose [extracellular space] <-> L-Arabinose [periplasm]

6. L-aspartate transport via diffusion (extracellular to periplasm) (ASPtex)
   L-Aspartate [extracellular space] <-> L-Aspartate [periplasm]

7. Butyrate transport via diffusion (extracellular to periplasm) (BUTtex)
   Butyrate (n-C4:0) [extracellular space] <-> Butyrate (n-C4:0) [periplasm]
   Genes: WP_025028944.1

8. Calcium (Ca+2) transport via diffusion (extracellular to periplasm) (CA2tex), EC 3.6.3.8
   Calcium [extracellular space] <-> Calcium [periplasm]
   Genes: WP_025028944.1

9. Cellobiose transport transport via diffusion extracellular to periplasm (CLBtex)
   Cellobiose [extracellular space] <-> Cellobiose [periplasm]
   Genes: WP_025025389.1

10. Cellobiose transport via permease (CLBtpp)
   Cellobiose [periplasm] -> Cellobiose [cytosol]

11. Chloride (Cl-1) transport via diffusion (extracellular to periplasm) (CLtex)
   Chloride [extracellular space] <-> Chloride [periplasm]
   Genes: WP_025028944.1

12. CO2 transport via diffusion (extracellular to periplasm) (CO2tex)
   CO2 [extracellular space] <-> CO2 [periplasm]
   Genes: WP_025028944.1

13. Copper (Cu+2) transport via diffusion (extracellular to periplasm) (CU2tex)
   Cu2+ [extracellular space] <-> Cu2+ [periplasm]
   Genes: WP_025028944.1

14. L-cysteine transport via diffusion (extracellular to periplasm) (CYStex)
   L-Cysteine [extracellular space] <-> L-Cysteine [periplasm]

15. D-arabinose transport via diffusion (extracellular to periplasm) (DARBtex)
   D Arabinose [extracellular space] <-> D Arabinose [periplasm]
   Genes: WP_025025389.1

16. Ethanol transport via diffusion (extracellular to periplasm) (ETOHtex)
   Ethanol [extracellular space] <-> Ethanol [periplasm]
   Genes: WP_025028944.1

17. Iron (II) transport via diffusion (extracellular to periplasm) (FE2tex)
   Fe2+ [extracellular space] <-> Fe2+ [periplasm]
   Genes: WP_025028944.1

18. Iron (III) transport via diffusion (extracellular to periplasm) (FE3tex)
   Fe3+ [extracellular space] <-> Fe3+ [periplasm]
   Genes: WP_025028944.1

19. Formate transport via diffusion (extracellular to periplasm) (FORtex)
   Formate [extracellular space] <-> Formate [periplasm]
   Genes: WP_025028944.1

20. Fructoselysine transporter via diffusion (extracellular) (FRULYStex)
   Fructoselysine [extracellular space] <-> Fructoselysine [periplasm]

21. Glucose transport via diffusion (extracellular to periplasm) (GLCtex)
   D-Glucose [extracellular space] <-> D-Glucose [periplasm]

22. D-glucuronat transport via diffusion (extracellular to periplasm) (GLCURtex)
   D-Glucuronate [extracellular space] <-> D-Glucuronate [periplasm]
   Genes: WP_025028944.1

23. Glycolate transport via diffusion (extracellular to periplasm) (GLYCLTtex)
   Glycolate [extracellular space] <-> Glycolate [periplasm]

24. Glycerol transport via diffusion (extracellular to periplasm) (GLYCtex)
   Glycerol [extracellular space] <-> Glycerol [periplasm]
   Genes: WP_025028944.1

25. H2O transport via diffusion (extracellular to periplasm) (H2Otex)
   H2O [extracellular space] <-> H2O [periplasm]
   Genes: WP_025028944.1 (can also be spontaneous)

26. H2s transport via diffusion (extracellular to periplasm) (H2Stex)
   Hydrogen sulfide [extracellular space] <-> Hydrogen sulfide [periplasm]

27. Hydrogen transport via diffusion (extracellular to periplasm) (H2tex)
   H2 [extracellular space] <-> H2 [periplasm]
   Genes: WP_025028944.1

28. Proton transport via diffusion (extracellular to periplasm) (Htex)
   H+ [extracellular space] <-> H+ [periplasm]
   Genes: WP_025028944.1

29. Hexanoate transport via diffusion (extracellular to periplasm) (HXAtex)
   Hexanoate (n-C6:0) [extracellular space] <-> Hexanoate (n-C6:0) [periplasm]

30. Hypoxanthine transport via diffusion (extracellular to periplasm) (HYXNtex)
   Hypoxanthine [extracellular space] <-> Hypoxanthine [periplasm]
   Genes: WP_025028944.1

31. L-isoleucine transport via diffusion (extracellular to periplasm) (ILEtex)
   L-Isoleucine [extracellular space] <-> L-Isoleucine [periplasm]
   Genes: WP_025028944.1

32. Potassium transport via diffusion (extracellular to periplasm) (Ktex)
   Potassium [extracellular space] <-> Potassium [periplasm]
   Genes: WP_025028944.1

33. Lactose transport via diffusion (extracellular to periplasm) (LCTStex)
   Lactose [extracellular space] <-> Lactose [periplasm]

34. L-leucine transport via diffusion (extracellular to periplasm) (LEUtex)
   L-Leucine [extracellular space] <-> L-Leucine [periplasm]
   Genes: WP_025028944.1

35. L-lactate transport via diffusion (extracellular to periplasm) (L_LACtex)
   L-Lactate [extracellular space] <-> L-Lactate [periplasm]

36. L-lysine transport via diffusion (extracellular to periplasm) (LYStex)
   L-Lysine [extracellular space] <-> L-Lysine [periplasm]
   Genes: WP_025028944.1

37. Melibiose transport via diffusion (extracellular to periplasm) (MELIBtex)
   Melibiose [extracellular space] <-> Melibiose [periplasm]

38. Methanol transport via diffusion (extracellular to periplasm) (MEOHtex)
   Methanol [extracellular space] <-> Methanol [periplasm]
   Genes: WP_025028944.1

39. Magnesium (Mg+2) transport via diffusion (extracellular to periplasm) (MG2tex)
   Magnesium [extracellular space] <-> Magnesium [periplasm]
   Genes: WP_025028944.1

40. Molybdate transport via diffusion (extracellular to periplasm) (MOBDtex)
   Molybdate [extracellular space] <-> Molybdate [periplasm]
   Genes: WP_025028944.1

41. Sodium transport via diffusion (extracellular to periplasm) (NAtex)
   Sodium [extracellular space] <-> Sodium [periplasm]
   Genes: WP_025028944.1

42. Ammonia transport via diffusion (extracellular to periplasm) (NH4tex)
   Ammonium [extracellular space] <-> Ammonium [periplasm]
   Genes: WP_025028944.1 (can also be spontaneous)

43. Nickel transport via diffusion (extracellular to periplasm) (NI2tex)
   Nickel [extracellular space] <-> Nickel [periplasm]
   Genes: WP_025028944.1

44. Nitrite transport via diffusion (extracellular to periplasm) (NO2tex)
   Nitrite [extracellular space] <-> Nitrite [periplasm]
   Genes: WP_025028944.1

45. Nitrate transport via diffusion (extracellular to periplasm) (NO3tex)
   Nitrate [extracellular space] <-> Nitrate [periplasm]
   Genes: WP_025028944.1

46. Phosphate transport via diffusion (extracellular to periplasm) (PItex)
   Phosphate [extracellular space] <-> Phosphate [periplasm]
   Genes: WP_025028944.1

47. Propionate transport via diffusion (PPAtex)
   Propionate (n-C3:0) [extracellular space] <-> Propionate (n-C3:0) [periplasm]
   Genes: WP_025028944.1

48. 3-phenylpropionate transport via diffusion (extracellular to periplasm) (PPPNtex)
   Phenylpropanoate [extracellular space] <-> Phenylpropanoate [periplasm]

49. L-proline transport via diffusion (extracellular to periplasm) (PROtex)
   L-Proline [extracellular space] <-> L-Proline [periplasm]

50. Putrescine transport via diffusion (extracellular to periplasm) (PTRCtex)
   Putrescine [extracellular space] <-> Putrescine [periplasm]

51. Pyruvate transport via diffusion (extracellular to periplasm) (PYRtex)
   Pyruvate [extracellular space] <-> Pyruvate [periplasm]
   Genes: WP_025028944.1

52. Raffinose transport transport via diffusion extracellular to periplasm (RAFFtex)
   Raffinose [extracellular space] <-> Raffinose [periplasm]
   Genes: WP_025025389.1

53. Sulfite transport via diffusion (extracellular to periplasm) (SO3tex)
   Sulfite [extracellular space] <-> Sulfite [periplasm]
   Genes: WP_025028944.1

54. Sulfate transport via diffusion (extracellular to periplasm) (SO4tex)
   Sulfate [extracellular space] <-> Sulfate [periplasm]
   Genes: WP_025028944.1

55. Thiosulfate transport via diffusion (extracellular to periplasm) (TSULtex)
   Thiosulfate [extracellular space] <-> Thiosulfate [periplasm]
   Genes: WP_025028944.1

56. L-valine transport via diffusion (extracellular to periplasm) (VALtex)
   L-Valine [extracellular space] <-> L-Valine [periplasm]
   Genes: WP_025028944.1

57. D-xylose transport via diffusion (extracellular to periplasm) (XYLtex)
   D-Xylose [extracellular space] <-> D-Xylose [periplasm]

Genes: WP_025028944.1, WP_025025389.1